Organism: Halomonas chromatireducens. Proteins placed by automatic annotation (unreviewed entries).

Sub-pathway: L-serine from 3-phospho-D-glycerate
Step 1 of 3: phosphoglycerate dehydrogenase (EC 1.1.1.95); 2-oxoglutarate reductase (EC 1.1.1.399). Genes: serA_2 (LOKO_00963, A0A0X8HCG0)
  (2R)-3-phosphoglycerate + NAD(+) = 3-phosphooxypyruvate + NADH + H(+) [RHEA:12641]
  (R)-2-hydroxyglutarate + NAD(+) = 2-oxoglutarate + NADH + H(+) [RHEA:49612]
Step 2 of 3: phosphoserine transaminase (EC 2.6.1.52). Genes: serC (LOKO_01617, A0A0X8HDP7)
  O-phospho-L-serine + 2-oxoglutarate = 3-phosphooxypyruvate + L-glutamate [RHEA:14329]
  4-(phosphooxy)-L-threonine + 2-oxoglutarate = (R)-3-hydroxy-2-oxo-4-phosphooxybutanoate + L-glutamate [RHEA:16573]
Step 3 of 3: phosphoserine phosphatase (EC 3.1.3.3). Genes: serB_2 (LOKO_00788, A0A0X8HCA8)
  O-phospho-D-serine + H2O = D-serine + phosphate [RHEA:24873]
  O-phospho-L-serine + H2O = L-serine + phosphate [RHEA:21208]

Pathway: L-serine biosynthesis (amino-acid biosynthesis) in Halomonas chromatireducens.
